Histidine metabolism in Francisella opportunistica
Subsystem of 2016519.3 (emmamglass/ProbioticsAndWomensHealth), a genome-scale metabolic model of Francisella opportunistica. It holds 7 reactions and 5 genes.
The model file names no subsystems; reactions are grouped by the subsystem or pathway that their identifiers have in BiGG, VMH, KEGG or MetaCyc, so a group may be only a fragment of its pathway.
Gene identifiers with a prefix, such as rsa:RSal33209_1322, appear to be sequence matches in KEGG and can belong to other species.

reaction | equation | compartment | EC | gene rule | PMID
rxn02085_c: 4,5-Dihydro-4-oxo-5-imidazolepropanoate hydro-lyase | 4-Imidazolone-5-propanoate ⇌ Urocanate + H2O | cytosol | 4.2.1.49 | rsa:RSal33209_1322 | -
rxn32516_c: Imidazole acetaldehyde:NAD+ oxidoreductase | Imidazole acetaldehyde + H2O + NAD ⇌ 4-Imidazoleacetate + NADH + 2 H+ | cytosol | 1.2.1.3 | frm:BBG19_0747 | -
rxn19896_c: Histidinol dehydrogenase | L-Histidinol + NAD ⇌ NADH + H+ + L-Histidinal | cytosol | 1.1.1.23 | ndo:DDD_0606 | -
rxn19892_c: Histidinal dehydrogenase | L-Histidinal + H2O + NAD ⇌ L-Histidine + NADH + 2 H+ | cytosol | 1.1.1.23 | ndo:DDD_0606 | -
rxn32347_c: L-Histidine Carboxy-Lyase (Histamine-Forming) | H+ + L-Histidine → Histamine + CO2 | cytosol | 4.1.1.22, 4.1.1.28 | frm:BBG19_1035 | -
rxn19898_c: Phosphoribosyl-Atp Pyrophosphatase | Phosphoribosyl-ATP + H2O → Phosphoribosyl-AMP + PPi + 2 H+ | cytosol | 3.6.1.31 | vff:VITFI_CDS0187 | -
rxn30697_c: 1-(5-phospho-D-ribosyl)-AMP 1,6-hydrolase | H2O + Phosphoribosyl-AMP ⇌ phosphoribosylformiminoaicar-phosphate | cytosol | 3.5.4.19 | vff:VITFI_CDS0187 | -

Genes: rsa:RSal33209_1322, frm:BBG19_0747, ndo:DDD_0606, vff:VITFI_CDS0187, frm:BBG19_1035